(R)-pantothenate biosynthesis in Pseudarthrobacter chlorophenolicus A6

Class: Cofactor biosynthesis. Proteins placed by automatic annotation (unreviewed entries).

Sub-pathway: (R)-pantoate from 3-methyl-2-oxobutanoate
Step 1 of 2: 3-methyl-2-oxobutanoate hydroxymethyltransferase (EC 2.1.2.11). Genes: panB (Achl_1590, B8HGY9)
  (6R)-5,10-methylene-5,6,7,8-tetrahydrofolate + 3-methyl-2-oxobutanoate + H2O = 2-dehydropantoate + (6S)-5,6,7,8-tetrahydrofolate [RHEA:11824]

Sub-pathway: (R)-pantothenate from (R)-pantoate and beta-alanine
Step 1 of 1: pantoate--beta-alanine ligase (AMP-forming) (EC 6.3.2.1). Genes: panC (Achl_0323, B8H9T9)
  (R)-pantoate + beta-alanine + ATP = (R)-pantothenate + AMP + diphosphate + H(+) [RHEA:10912]
